DTTP biosynthesis in Haloprofundus marisrubri

Class: Pyrimidine metabolism. Proteins placed by automatic annotation (unreviewed entries).

Member: thymidylate synthase (EC 2.1.1.45). Genes: thyA (AUR64_19280, A0A0W1R4W0)
  dUMP + (6R)-5,10-methylene-5,6,7,8-tetrahydrofolate = 7,8-dihydrofolate + dTMP [RHEA:12104]
